RNA processing > organelle machinery > RNA modification > C-to-U RNA editing > RNA editing factor (MORF)
Trifolium pratense, MapMan bin assignment (PLAZA 5.0)

Identifier: 16.11.3.3.1
Parent bin: RNA processing > organelle machinery > RNA modification > C-to-U RNA editing

Genes assigned to this bin (5):
TPR.G22769 TPR.G32668 TPR.G25166 TPR.G10060 TPR.G2089
